A KEGG organism pathway
Organism: Rhizobium oryzihabitans (Prokaryotes > Bacteria > Alphaproteobacteria > Rhizobium)
Projected from a reference pathway through KEGG orthologs, so not all of it need apply to this organism.

Reactions:
* 2-Chloro-5-methylmaleylacetate => 5-Methylmaleylacetate. 2-Chloro-5-methylmaleylacetate + NADH + H+ <=> 5-Methylmaleylacetate + NAD+ + Hydrochloric acid (R09223, EC 1.3.1.32). Catalysed by maleylacetate reductase: G3A56_13320.
* 5-Methylmaleylacetate => 2-Methyl-3-oxoadipate. 5-Methylmaleylacetate + NADH + H+ <=> 2-Methyl-3-oxoadipate + NAD+ (R09224, EC 1.3.1.32). Catalysed by maleylacetate reductase: G3A56_13320.

The pathway described above: Toluene degradation - Rhizobium oryzihabitans
KEGG pathway roy00623
Class: Metabolism > Xenobiotics biodegradation and metabolism
